L-threonine biosynthesis in Pedobacter chitinilyticus

Class: Amino-acid biosynthesis. Proteins placed by automatic annotation (unreviewed entries).

Sub-pathway: L-threonine from L-aspartate
Step 1 of 5: aspartate kinase (EC 2.7.2.4). Genes: DPV69_02920 (A0A3S3PQ19), DPV69_03090 (A0A3S3PVH5)
  L-aspartate + ATP = 4-phospho-L-aspartate + ADP [RHEA:23776]
Step 1 of 5: aspartate kinase (EC 2.7.2.4); homoserine dehydrogenase (EC 1.1.1.3). Genes: DPV69_15855 (A0A443YPD2)
  L-aspartate + ATP = 4-phospho-L-aspartate + ADP [RHEA:23776]
  L-homoserine + NAD(+) = L-aspartate 4-semialdehyde + NADH + H(+) [RHEA:15757]
  L-homoserine + NADP(+) = L-aspartate 4-semialdehyde + NADPH + H(+) [RHEA:15761]
Step 2 of 5: aspartate-semialdehyde dehydrogenase (EC 1.2.1.11). Genes: asd (DPV69_08045, A0A3S3SSG2)
  L-aspartate 4-semialdehyde + phosphate + NADP(+) = 4-phospho-L-aspartate + NADPH + H(+) [RHEA:24284]
Step 3 of 5: homoserine dehydrogenase (EC 1.1.1.3). Genes: DPV69_02150 (A0A3S3PIB3)
  L-homoserine + NADP(+) = L-aspartate 4-semialdehyde + NADPH + H(+) [RHEA:15761]
Step 4 of 5: homoserine kinase (EC 2.7.1.39). Genes: thrB (DPV69_15850, A0A3S3PG24)
  L-homoserine + ATP = O-phospho-L-homoserine + ADP + H(+) [RHEA:13985]
Step 5 of 5: threonine synthase (EC 4.2.3.1). Genes: DPV69_15845 (A0A443YPG3), DPV69_02350 (A0A443Z108)
  O-phospho-L-homoserine + H2O = L-threonine + phosphate [RHEA:10840]
